Organism: Pseudomonas tructae. Proteins placed by automatic annotation (unreviewed entries).

Sub-pathway: XMP from xanthine
Step 1 of 1: xanthine phosphoribosyltransferase (EC 2.4.2.22). Genes: xpt (EXN22_00780, A0A411MBW8)
  XMP + diphosphate = xanthine + 5-phospho-alpha-D-ribose 1-diphosphate [RHEA:10800]

Pathway: XMP biosynthesis via salvage pathway (purine metabolism) in Pseudomonas tructae.
